# Protein processing in endoplasmic reticulum - Kwoniella mangroviensis
KEGG pathway kmg04141
Organism: Kwoniella mangroviensis (Eukaryotes > Fungi > Basidiomycetes > Tremellomycetes)
Derived from the reference map by orthology, which does not show that the pathway is active here.
Class: Genetic Information Processing > Folding, sorting and degradation

The endoplasmic reticulum (ER) is a subcellular organelle where proteins are folded with the help of lumenal chaperones. Newly synthesized peptides enter the ER via the sec61 pore and are glycosylated. Correctly folded proteins are packaged into transport vesicles that shuttle them to the Golgi complex. Misfolded proteins are retained within the ER lumen in complex with molecular chaperones. Proteins that are terminally misfolded bind to BiP and are directed toward degradation through the proteasome in a process called ER-associated degradation (ERAD). Accumulation of misfolded proteins in the ER causes ER stress and activates a signaling pathway called the unfolded protein response (UPR). In certain severe situations, however, the protective mechanisms activated by the UPR are not sufficient to restore normal ER function and cells die by apoptosis.

Interactions and regulation (reference wiring, genes placed by orthology)
  I203_103069/I203_106964 binds I203_107861/I203_107910/I203_100218 and I203_108313.
  I203_105973 activates I203_108313.
  I203_102005 binds the complex of I203_104068 + I203_107838/I203_101882/I203_104285.
  I203_103765/I203_105348 binds I203_106986.
  I203_106596 binds I203_106986 and I203_102623.

Genes
  I203_108573 (30167837): mannosyl-oligosaccharide alpha-1,2-mannosidase [K01230; EC 3.2.1.113]
  I203_100543 (30166930): S-phase kinase-associated protein 1 [K03094]
  I203_103872 (30163847): translation initiation factor 2 subunit 1 [K03237]
  I203_104026 (30166142): heat shock 70kDa protein 1/6/8 [K03283]
  I203_106587 (30166729): heat shock 70kDa protein 1/6/8 [K03283]
  I203_101704 (30167083): cullin 1 [K03347]
  I203_108193 (30164900): E3 ubiquitin-protein ligase RBX1 [K03868; EC 2.3.2.32]
  I203_106659 (30166656): molecular chaperone HtpG [K04079]
  I203_107977 (30164684): ubiquilin [K04523]
  I203_104468 (30160401): ubiquitin-conjugating enzyme E2 G2 [K04555; EC 2.3.2.23]
  I203_108496 (30165205): mannosyl-oligosaccharide alpha-1,3-glucosidase [K05546; EC 3.2.1.207]
  I203_105197 (30160829): ubiquitin-conjugating enzyme E2 D [K06689; EC 2.3.2.23]
  I203_103117 (30167323): dolichyl-diphosphooligosaccharide---protein glycosyltransferase [K07151; EC 2.4.99.18]
  I203_104285 (30160583): protein transport protein SEC61 subunit gamma and related proteins [K07342]
  I203_105129 (30160766): S2P endopeptidase [K07765; EC 3.4.24.85]
  I203_108313 (30165017): GTP-binding protein SAR1 [K07953; EC 3.6.5.-]
  I203_102980 (30163771): calnexin [K08054]
  I203_108088 (30164796): serine/threonine-protein kinase/endoribonuclease IRE1 [K08852; EC 2.7.11.1, 3.1.26.-]
  I203_101882 (30162891): protein transport protein SEC61 subunit beta [K09481]
  I203_108242 (30164946): hypoxia up-regulated 1 [K09486]
  I203_102946 (30163737): heat shock protein 90kDa beta [K09487]
  I203_101975 (30162982): endoplasmic reticulum chaperone BiP [K09490; EC 5.6.1.10]
  I203_104327 (30160539): DnaJ homolog subfamily A member 2 [K09503]
  I203_108404 (30165112): DnaJ homolog subfamily A member 2 [K09503]
  I203_105355 (30160985): DnaJ homolog subfamily B member 12 [K09518]
  I203_105167 (30160801): DnaJ homolog subfamily C member 1 [K09521]
  I203_107670 (30162231): DnaJ homolog subfamily C member 3 [K09523]
  I203_101515 (90568182): translocation protein SEC63 [K09540]
  I203_102224 (30163234): hsp70-interacting protein [K09562]
  I203_106827 (30168348): protein disulfide-isomerase A1 [K09580; EC 5.3.4.1]
  I203_104322 (30160544): protein disulfide-isomerase A6 [K09584; EC 5.3.4.1]
  I203_101561 (30165427): protein disulfide-isomerase A6 [K09584; EC 5.3.4.1]
  I203_103616 (30164100): lectin, mannose-binding 2 [K10082]
  I203_105839 (30161463): ER degradation enhancer, mannosidase alpha-like 1 [K10084]
  I203_107100 (30161661): protein OS-9 [K10088]
  I203_107769 (30168155): ubiquitin-conjugating enzyme E2 G1 [K10575; EC 2.3.2.23]
  I203_104492 (30160378): ubiquitin-conjugating enzyme E2 J1 [K10578; EC 2.3.2.23]
  I203_101055 (30162504): E3 ubiquitin-protein ligase synoviolin [K10601; EC 2.3.2.27]
  I203_105359 (30160989): E3 ubiquitin-protein ligase MARCH6 [K10661; EC 2.3.2.27]
  I203_100669 (30166609): UV excision repair protein RAD23 [K10839]
  I203_107838 (30167959): protein transport protein SEC61 subunit alpha [K10956]
  I203_108037 (30164744): UDP-glucose:glycoprotein glucosyltransferase [K11718; EC 2.4.1.-]
  I203_103567 (30164147): ataxin-3 [K11863; EC 3.4.22.-]
  I203_107823 (30168264): translocation protein SEC62 [K12275]
  I203_107184 (30161744): dolichyl-diphosphooligosaccharide---protein glycosyltransferase subunit 1 (ribophorin I) [K12666]
  I203_106468 (30167557): dolichyl-diphosphooligosaccharide---protein glycosyltransferase subunit 2 (ribophorin II) [K12667]
  I203_105561 (30161186): dolichyl-diphosphooligosaccharide---protein glycosyltransferase subunit DAD1/OST2 [K12668]
  I203_108558 (30167852): dolichyl-diphosphooligosaccharide---protein glycosyltransferase subunit 3/6 [K12669]
  I203_106260 (30164546): dolichyl-diphosphooligosaccharide---protein glycosyltransferase subunit DDOST/WBP1 [K12670]
  I203_104068 (30166187): translocon-associated protein subunit alpha [K13249]
  I203_106986 (30167911): transitional endoplasmic reticulum ATPase [K13525]
  I203_101977 (30162984): ubiquitin thioesterase OTU1 [K13719; EC 3.1.2.-]
  I203_101764 (30167144): Derlin-2/3 [K13989]
  I203_106988 (30167909): Derlin-2/3 [K13989]
  I203_101036 (30162486): protein disulfide-isomerase [K13996; EC 5.3.4.1]
  I203_105769 (30161394): DnaJ-related protein SCJ1 [K14002]
  I203_105973 (30164263): prolactin regulatory element-binding protein [K14003]
  I203_103069 (30167372): protein transport protein SEC13 [K14004]
  I203_106964 (30167934): protein transport protein SEC31 [K14005]
  I203_107861 (30167981): protein transport protein SEC23 [K14006]
  I203_107910 (30164617): protein transport protein SEC24 [K14007]
  I203_100218 (30165723): protein transport protein SEC24 [K14007]
  I203_102005 (30163014): B-cell receptor-associated protein 31 [K14009]
  I203_105348 (30160978): UBX domain-containing protein 1 [K14012]
  I203_106596 (30166720): nuclear protein localization protein 4 [K14015]
  I203_102623 (30163418): ubiquitin fusion degradation protein 1 [K14016]
  I203_103764 (30163955): phospholipase A-2-activating protein [K14018]
  I203_100919 (30162372): coupling of ubiquitin conjugation to ER degradation protein 1 [K14022]
  I203_107426 (30161992): SEL1 protein [K14026]
  I203_104634 (30160232): endoplasmic reticulum Man9GlcNAc2 1,2-alpha-mannosidase [K23741; EC 3.2.1.209]
  I203_103765 (30163954): UBX domain-containing protein 1/4 [K24348]
